# Butanoate metabolism - Carnobacterium sp. 17-4
KEGG pathway crn00650
Organism: Carnobacterium sp. 17-4 (Prokaryotes > Bacteria > Bacilli > Carnobacterium)
Genes are placed on KEGG's reference pathway by orthology. The organism may not use every step.
Class: Metabolism > Carbohydrate metabolism

## Reactions
  Acetyl-CoA <=> Acetoacetyl-CoA. 2 Acetyl-CoA <=> CoA + Acetoacetyl-CoA (R00238, EC 2.3.1.9). Catalysed by acetyl-CoA C-acetyltransferase: thlA1 (CAR_c13410), thlA2 (CAR_c21870).
  Acetoacetyl-CoA + Acetyl-CoA => (S)-3-Hydroxy-3-methylglutaryl-CoA. (S)-3-Hydroxy-3-methylglutaryl-CoA + CoA <=> Acetyl-CoA + H2O + Acetoacetyl-CoA (R01978, EC 2.3.3.10). Catalysed by hydroxymethylglutaryl-CoA synthase: mvaS (CAR_c19400).
  Succinate semialdehyde => Succinate. Succinate semialdehyde + NAD+ + H2O <=> Succinate + NADH + H+ (R00713, EC 1.2.1.16). Catalysed by succinate-semialdehyde dehydrogenase / glutarate-semialdehyde dehydrogenase: gabD (CAR_c24520).
  Succinate semialdehyde => Succinate. Succinate semialdehyde + NADP+ + H2O <=> Succinate + NADPH + H+ (R00714, EC 1.2.1.16, 1.2.1.79). Catalysed by succinate-semialdehyde dehydrogenase / glutarate-semialdehyde dehydrogenase: gabD.
  Pyruvate => Acetyl-CoA. Acetyl-CoA + Formate <=> CoA + Pyruvate (R00212, EC 2.3.1.54). Catalysed by formate C-acetyltransferase: pflB (CAR_c12420).
  Butanal => Butanoyl-CoA. Butanal + CoA + NAD+ <=> Butanoyl-CoA + NADH + H+ (R01172, EC 1.2.1.10). Catalysed by acetaldehyde dehydrogenase / alcohol dehydrogenase: adhE (CAR_c06980).
  Butanoyl-CoA => Crotonoyl-CoA. Butanoyl-CoA + FAD <=> FADH2 + Crotonoyl-CoA (R01175, EC 1.3.8.1). Catalysed by butyryl-CoA dehydrogenase: acdA (CAR_c21860).
  Crotonoyl-CoA => Butanoyl-CoA. Butanoyl-CoA + NAD+ <=> Crotonoyl-CoA + NADH + H+ (R01171, EC 1.3.1.44). Catalysed by enoyl-[acyl-carrier protein] reductase / trans-2-enoyl-CoA reductase (NAD+): CAR_c00370.
  Crotonoyl-CoA <=> (S)-3-Hydroxybutanoyl-CoA. (S)-3-Hydroxybutanoyl-CoA <=> Crotonoyl-CoA + H2O (R03026, EC 4.2.1.150). Catalysed by short-chain-enoyl-CoA hydratase: crt (CAR_c21840).
  (S)-3-Hydroxybutanoyl-CoA <=> Acetoacetyl-CoA. (S)-3-Hydroxybutanoyl-CoA + NAD+ <=> Acetoacetyl-CoA + NADH + H+ (R01975, EC 1.1.1.35). Catalysed by 3-hydroxyacyl-CoA dehydrogenase: fadN (CAR_c16350).
  (S)-3-Hydroxybutanoyl-CoA <=> Acetoacetyl-CoA. (S)-3-Hydroxybutanoyl-CoA + NADP+ <=> Acetoacetyl-CoA + NADPH + H+ (R01976, EC 1.1.1.157). Catalysed by 3-hydroxybutyryl-CoA dehydrogenase: mmgB (CAR_c21850).
  Glutaconyl-1-CoA => Crotonoyl-CoA. Glutaconyl-1-CoA <=> Crotonoyl-CoA + CO2 (R03028, EC 1.3.8.6, 7.2.4.5). Catalysed by carboxybiotin decarboxylase: oadB (CAR_c13490); glutaconyl-CoA/methylmalonyl-CoA decarboxylase subunit gamma: oadG (CAR_c13500).
